Carbon fixation in photosynthetic organisms - Stieleria maiorica
KEGG pathway smam00710
Organism: Stieleria maiorica (Prokaryotes > Bacteria > Planctomycetota > Stieleria)
Genes are placed on KEGG's reference pathway by orthology. The organism may not use every step.
Class: Metabolism > Energy metabolism

Reductive pentose phosphate cycle (Calvin cycle) (module M00165, partly present)
1) CO2 + D-Ribulose 1,5-bisphosphate => 3-Phospho-D-glycerate. Reaction R00024. No gene is listed for this step.
2) 3-Phospho-D-glycerate => 3-Phospho-D-glyceroyl phosphate. ATP + 3-Phospho-D-glycerate <=> ADP + 3-Phospho-D-glyceroyl phosphate (R01512, EC 2.7.2.3). Catalysed by phosphoglycerate kinase: pgk (Mal15_03330).
3) 3-Phospho-D-glyceroyl phosphate => D-Glyceraldehyde 3-phosphate. D-Glyceraldehyde 3-phosphate + Orthophosphate + NAD+ <=> 3-Phospho-D-glyceroyl phosphate + NADH + H+ (R01061, EC 1.2.1.12). Catalysed by glyceraldehyde 3-phosphate dehydrogenase (phosphorylating): gapA (Mal15_49580).
4) D-Glyceraldehyde 3-phosphate <=> Glycerone phosphate (R01015, EC 5.3.1.1). Catalysed by triosephosphate isomerase (TIM): Mal15_47510.
5) D-Glyceraldehyde 3-phosphate + Glycerone phosphate => D-Fructose 1,6-bisphosphate. D-Fructose 1,6-bisphosphate <=> Glycerone phosphate + D-Glyceraldehyde 3-phosphate (R01068, EC 4.1.2.13). Catalysed by fructose-bisphosphate aldolase, class II: fda (Mal15_09430); fructose-bisphosphate aldolase, class I: fbaB (Mal15_00630).
6) D-Fructose 1,6-bisphosphate => D-Fructose 6-phosphate. Reaction R00762. No gene is listed for this step.
7) D-Fructose 6-phosphate + D-Glyceraldehyde 3-phosphate <=> D-Erythrose 4-phosphate + D-Xylulose 5-phosphate (R01067, EC 2.2.1.1). Catalysed by transketolase: tkt_2 (Mal15_43040), tkt_1 (Mal15_11890).
8) D-Erythrose 4-phosphate + Glycerone phosphate => Sedoheptulose 1,7-bisphosphate. Sedoheptulose 1,7-bisphosphate <=> Glycerone phosphate + D-Erythrose 4-phosphate (R01829, EC 4.1.2.13). Catalysed by fructose-bisphosphate aldolase, class II: fda; fructose-bisphosphate aldolase, class I: fbaB.
9) From the product of step 7: D-Erythrose 4-phosphate + D-Fructose 6-phosphate => Sedoheptulose 7-phosphate + D-Glyceraldehyde 3-phosphate. Sedoheptulose 7-phosphate + D-Glyceraldehyde 3-phosphate <=> D-Erythrose 4-phosphate + D-Fructose 6-phosphate (R08575, EC 2.2.1.2). Catalysed by transaldolase: tal_1 (Mal15_00030), tal_2 (Mal15_05020).
10) From the product of step 8: Sedoheptulose 1,7-bisphosphate => Sedoheptulose 7-phosphate. Reaction R01845. No gene is listed for this step.
11) Sedoheptulose 7-phosphate + D-Glyceraldehyde 3-phosphate <=> D-Ribose 5-phosphate + D-Xylulose 5-phosphate (R01641, EC 2.2.1.1). Catalysed by transketolase: tkt_2, tkt_1.
12) D-Ribose 5-phosphate <=> D-Ribulose 5-phosphate (R01056, EC 5.3.1.6). Catalysed by ribose 5-phosphate isomerase B: ywlF (Mal15_13250), rpiB (Mal15_09350).
13) From the product of step 11: D-Xylulose 5-phosphate => D-Ribulose 5-phosphate. D-Ribulose 5-phosphate <=> D-Xylulose 5-phosphate (R01529, EC 5.1.3.1). Catalysed by ribulose-phosphate 3-epimerase: rpe (Mal15_57780).
14) D-Ribulose 5-phosphate => D-Ribulose 1,5-bisphosphate. Reaction R01523. No gene is listed for this step.

Further reactions
* Oxaloacetate => (S)-Malate. (S)-Malate + NAD+ <=> Oxaloacetate + NADH + H+ (R00342, EC 1.1.1.37). Catalysed by malate dehydrogenase: mdh_1 (Mal15_13220).
* Pyruvate => Phosphoenolpyruvate. ATP + Pyruvate + Orthophosphate <=> AMP + Phosphoenolpyruvate + Diphosphate (R00206, EC 2.7.9.1). Catalysed by pyruvate, orthophosphate dikinase: ppdK (Mal15_09550).
* Oxaloacetate => Phosphoenolpyruvate. ATP + Oxaloacetate <=> ADP + Phosphoenolpyruvate + CO2 (R00341, EC 4.1.1.49). Catalysed by phosphoenolpyruvate carboxykinase (ATP): pckA (Mal15_04820).
